LOC107770237 targets (part 2 of 2)
Nicotiana tabacum, PlantRegMap

Genes with the motif in their promoter, continued:
LOC107797677, LOC107797732, LOC107797770, LOC107797793, LOC107797857, LOC107797881, LOC107797898, LOC107797918, LOC107797928, LOC107797937, LOC107797953, LOC107798021, LOC107798023, LOC107798078, LOC107798091, LOC107798097, LOC107798115, LOC107798121, LOC107798151, LOC107798152, LOC107798180, LOC107798274, LOC107798332, LOC107798345, LOC107798359,
LOC107798366, LOC107798375, LOC107798422, LOC107798486, LOC107798538, LOC107798542, LOC107798543, LOC107798583, LOC107798601, LOC107798611, LOC107798670, LOC107798693, LOC107798753, LOC107798759, LOC107798763, LOC107798773, LOC107798854, LOC107798981, LOC107798990, LOC107799007, LOC107799079, LOC107799133, LOC107799166, LOC107799177, LOC107799248,
LOC107799257, LOC107799306, LOC107799338, LOC107799390, LOC107799423, LOC107799494, LOC107799590, LOC107799597, LOC107799612, LOC107799645, LOC107799665, LOC107799717, LOC107799724, LOC107799751, LOC107799758, LOC107799767, LOC107799775, LOC107799804, LOC107799806, LOC107799849, LOC107799901, LOC107800001, LOC107800009, LOC107800048, LOC107800165,
LOC107800212, LOC107800240, LOC107800295, LOC107800305, LOC107800312, LOC107800319, LOC107800323, LOC107800375, LOC107800437, LOC107800462, LOC107800478, LOC107800549, LOC107800567, LOC107800579, LOC107800590, LOC107800652, LOC107800688, LOC107800748, LOC107800757, LOC107800879, LOC107800939, LOC107801019, LOC107801078, LOC107801128, LOC107801129,
LOC107801134, LOC107801138, LOC107801181, LOC107801194, LOC107801224, LOC107801244, LOC107801262, LOC107801376, LOC107801413, LOC107801419, LOC107801422, LOC107801467, LOC107801503, LOC107801540, LOC107801547, LOC107801554, LOC107801643, LOC107801648, LOC107801657, LOC107801728, LOC107801735, LOC107801763, LOC107801848, LOC107801865, LOC107801872,
LOC107801926, LOC107801965, LOC107801999, LOC107802026, LOC107802102, LOC107802108, LOC107802141, LOC107802159, LOC107802173, LOC107802220, LOC107802225, LOC107802230, LOC107802269, LOC107802307, LOC107802396, LOC107802403, LOC107802452, LOC107802630, LOC107802668, LOC107802785, LOC107802812, LOC107802840, LOC107802855, LOC107803042, LOC107803044,
LOC107803103, LOC107803124, LOC107803148, LOC107803173, LOC107803286, LOC107803298, LOC107803323, LOC107803329, LOC107803366, LOC107803416, LOC107803575, LOC107803598, LOC107803655, LOC107803669, LOC107803702, LOC107803705, LOC107803719, LOC107803901, LOC107803935, LOC107803946, LOC107803970, LOC107803983, LOC107804072, LOC107804177, LOC107804207,
LOC107804215, LOC107804240, LOC107804260, LOC107804273, LOC107804291, LOC107804316, LOC107804341, LOC107804349, LOC107804377, LOC107804383, LOC107804387, LOC107804437, LOC107804465, LOC107804573, LOC107804627, LOC107804661, LOC107804676, LOC107804706, LOC107804746, LOC107804760, LOC107804762, LOC107804793, LOC107804811, LOC107804815, LOC107804855,
LOC107804857, LOC107804914, LOC107804923, LOC107804925, LOC107804961, LOC107804967, LOC107804977, LOC107804991, LOC107805035, LOC107805057, LOC107805114, LOC107805158, LOC107805215, LOC107805229, LOC107805277, LOC107805299, LOC107805359, LOC107805478, LOC107805573, LOC107805580, LOC107805605, LOC107805619, LOC107805644, LOC107805703, LOC107805768,
LOC107805769, LOC107805813, LOC107805830, LOC107805831, LOC107805851, LOC107805965, LOC107806033, LOC107806097, LOC107806107, LOC107806131, LOC107806248, LOC107806256, LOC107806348, LOC107806428, LOC107806432, LOC107806443, LOC107806464, LOC107806494, LOC107806496, LOC107806520, LOC107806523, LOC107806543, LOC107806583, LOC107806593, LOC107806622,
LOC107806629, LOC107806687, LOC107806688, LOC107806689, LOC107806702, LOC107806724, LOC107806736, LOC107806800, LOC107806966, LOC107807092, LOC107807107, LOC107807140, LOC107807141, LOC107807169, LOC107807293, LOC107807299, LOC107807370, LOC107807377, LOC107807380, LOC107807404, LOC107807427, LOC107807438, LOC107807449, LOC107807451, LOC107807482,
LOC107807539, LOC107807558, LOC107807574, LOC107807585, LOC107807591, LOC107807699, LOC107807777, LOC107807791, LOC107807938, LOC107807951, LOC107807960, LOC107807964, LOC107807976, LOC107808040, LOC107808055, LOC107808059, LOC107808080, LOC107808081, LOC107808121, LOC107808161, LOC107808167, LOC107808192, LOC107808237, LOC107808307, LOC107808333,
LOC107808355, LOC107808386, LOC107808411, LOC107808437, LOC107808450, LOC107808463, LOC107808468, LOC107808474, LOC107808530, LOC107808534, LOC107808573, LOC107808581, LOC107808636, LOC107808640, LOC107808667, LOC107808683, LOC107808687, LOC107808695, LOC107808731, LOC107808762, LOC107808892, LOC107808916, LOC107808973, LOC107809002, LOC107809070,
LOC107809158, LOC107809273, LOC107809288, LOC107809379, LOC107809406, LOC107809424, LOC107809512, LOC107809519, LOC107809543, LOC107809558, LOC107809588, LOC107809610, LOC107809633, LOC107809730, LOC107809752, LOC107809769, LOC107809962, LOC107809970, LOC107809999, LOC107810009, LOC107810044, LOC107810115, LOC107810188, LOC107810221, LOC107810250,
LOC107810348, LOC107810366, LOC107810422, LOC107810525, LOC107810635, LOC107810650, LOC107810651, LOC107810706, LOC107810746, LOC107810776, LOC107810869, LOC107810898, LOC107810901, LOC107810925, LOC107810926, LOC107810968, LOC107810980, LOC107810998, LOC107811122, LOC107811210, LOC107811270, LOC107811272, LOC107811336, LOC107811362, LOC107811432,
LOC107811502, LOC107811508, LOC107811533, LOC107811608, LOC107811624, LOC107811627, LOC107811635, LOC107811662, LOC107811665, LOC107811705, LOC107811715, LOC107811845, LOC107812031, LOC107812036, LOC107812054, LOC107812056, LOC107812069, LOC107812165, LOC107812359, LOC107812523, LOC107812538, LOC107812599, LOC107812646, LOC107812654, LOC107812688,
LOC107812866, LOC107812874, LOC107812935, LOC107812953, LOC107812958, LOC107812989, LOC107812990, LOC107812991, LOC107812994, LOC107812997, LOC107813041, LOC107813047, LOC107813056, LOC107813059, LOC107813063, LOC107813116, LOC107813146, LOC107813168, LOC107813209, LOC107813211, LOC107813220, LOC107813236, LOC107813331, LOC107813389, LOC107813407,
LOC107813434, LOC107813435, LOC107813485, LOC107813498, LOC107813529, LOC107813575, LOC107813613, LOC107813631, LOC107813679, LOC107813697, LOC107813801, LOC107813825, LOC107813849, LOC107813855, LOC107813870, LOC107813908, LOC107813968, LOC107814058, LOC107814068, LOC107814100, LOC107814117, LOC107814136, LOC107814148, LOC107814173, LOC107814222,
LOC107814243, LOC107814250, LOC107814312, LOC107814324, LOC107814347, LOC107814399, LOC107814425, LOC107814464, LOC107814473, LOC107814497, LOC107814553, LOC107814575, LOC107814588, LOC107814606, LOC107814621, LOC107814632, LOC107814633, LOC107814650, LOC107814683, LOC107814690, LOC107814698, LOC107814714, LOC107814793, LOC107814799, LOC107814913,
LOC107814997, LOC107815016, LOC107815118, LOC107815126, LOC107815169, LOC107815200, LOC107815284, LOC107815288, LOC107815297, LOC107815350, LOC107815370, LOC107815372, LOC107815387, LOC107815389, LOC107815465, LOC107815589, LOC107815590, LOC107815608, LOC107815622, LOC107815644, LOC107815740, LOC107815829, LOC107815843, LOC107815846, LOC107815944,
LOC107815966, LOC107816040, LOC107816056, LOC107816113, LOC107816141, LOC107816211, LOC107816290, LOC107816318, LOC107816319, LOC107816333, LOC107816365, LOC107816401, LOC107816417, LOC107816419, LOC107816421, LOC107816457, LOC107816541, LOC107816569, LOC107816576, LOC107816579, LOC107816587, LOC107816605, LOC107816643, LOC107816651, LOC107816664,
LOC107816679, LOC107816691, LOC107816777, LOC107816778, LOC107816779, LOC107816793, LOC107816794, LOC107816910, LOC107816922, LOC107816943, LOC107816955, LOC107816981, LOC107817109, LOC107817127, LOC107817133, LOC107817145, LOC107817171, LOC107817253, LOC107817293, LOC107817295, LOC107817353, LOC107817359, LOC107817466, LOC107817564, LOC107817617,
LOC107817663, LOC107817666, LOC107817722, LOC107817790, LOC107817821, LOC107817893, LOC107817898, LOC107817942, LOC107818127, LOC107818184, LOC107818198, LOC107818211, LOC107818216, LOC107818223, LOC107818245, LOC107818299, LOC107818344, LOC107818376, LOC107818408, LOC107818438, LOC107818488, LOC107818528, LOC107818561, LOC107818595, LOC107818602,
LOC107818644, LOC107818646, LOC107818723, LOC107818758, LOC107818797, LOC107818901, LOC107818929, LOC107818947, LOC107818975, LOC107818999, LOC107819014, LOC107819069, LOC107819087, LOC107819088, LOC107819099, LOC107819119, LOC107819154, LOC107819177, LOC107819197, LOC107819243, LOC107819267, LOC107819475, LOC107819501, LOC107819505, LOC107819526,
LOC107819548, LOC107819586, LOC107819599, LOC107819621, LOC107819634, LOC107819637, LOC107819679, LOC107819697, LOC107819754, LOC107819761, LOC107819797, LOC107819851, LOC107819864, LOC107819922, LOC107819975, LOC107820054, LOC107820131, LOC107820190, LOC107820292, LOC107820383, LOC107820400, LOC107820424, LOC107820462, LOC107820631, LOC107820762,
LOC107820781, LOC107820809, LOC107820863, LOC107820894, LOC107820909, LOC107820956, LOC107820992, LOC107821014, LOC107821034, LOC107821069, LOC107821244, LOC107821254, LOC107821260, LOC107821293, LOC107821353, LOC107821362, LOC107821372, LOC107821423, LOC107821426, LOC107821428, LOC107821491, LOC107821545, LOC107821610, LOC107821695, LOC107821755,
LOC107821800, LOC107821833, LOC107821853, LOC107821878, LOC107821933, LOC107821954, LOC107821960, LOC107821964, LOC107821975, LOC107822052, LOC107822095, LOC107822124, LOC107822206, LOC107822230, LOC107822240, LOC107822291, LOC107822332, LOC107822335, LOC107822345, LOC107822418, LOC107822433, LOC107822466, LOC107822696, LOC107822705, LOC107822708,
LOC107822715, LOC107822729, LOC107822783, LOC107822810, LOC107822873, LOC107822894, LOC107822934, LOC107823003, LOC107823035, LOC107823085, LOC107823111, LOC107823123, LOC107823177, LOC107823184, LOC107823186, LOC107823209, LOC107823225, LOC107823228, LOC107823300, LOC107823355, LOC107823365, LOC107823390, LOC107823408, LOC107823417, LOC107823456,
LOC107823506, LOC107823508, LOC107823516, LOC107823644, LOC107823655, LOC107823741, LOC107823759, LOC107823776, LOC107823799, LOC107823862, LOC107823919, LOC107823977, LOC107823993, LOC107823995, LOC107824014, LOC107824062, LOC107824079, LOC107824088, LOC107824092, LOC107824173, LOC107824213, LOC107824273, LOC107824287, LOC107824295, LOC107824326,
LOC107824327, LOC107824414, LOC107824463, LOC107824465, LOC107824491, LOC107824532, LOC107824652, LOC107824668, LOC107824711, LOC107824813, LOC107824850, LOC107824896, LOC107824899, LOC107824926, LOC107824941, LOC107824957, LOC107825144, LOC107825197, LOC107825203, LOC107825271, LOC107825285, LOC107825306, LOC107825322, LOC107825325, LOC107825445,
LOC107825449, LOC107825499, LOC107825520, LOC107825539, LOC107825543, LOC107825596, LOC107825666, LOC107825677, LOC107825690, LOC107825700, LOC107825738, LOC107825792, LOC107825823, LOC107825825, LOC107825830, LOC107825861, LOC107825864, LOC107825878, LOC107825898, LOC107825899, LOC107825917, LOC107825935, LOC107825968, LOC107825996, LOC107826008,
LOC107826020, LOC107826057, LOC107826105, LOC107826158, LOC107826164, LOC107826167, LOC107826193, LOC107826490, LOC107826500, LOC107826511, LOC107826604, LOC107826648, LOC107826667, LOC107826668, LOC107826712, LOC107826714, LOC107826729, LOC107826739, LOC107826742, LOC107826744, LOC107826779, LOC107826851, LOC107826884, LOC107826918, LOC107827053,
LOC107827056, LOC107827091, LOC107827097, LOC107827210, LOC107827221, LOC107827234, LOC107827254, LOC107827260, LOC107827265, LOC107827311, LOC107827366, LOC107827382, LOC107827417, LOC107827477, LOC107827485, LOC107827500, LOC107827555, LOC107827579, LOC107827593, LOC107827619, LOC107827651, LOC107827672, LOC107827700, LOC107827775, LOC107827809,
LOC107827847, LOC107827855, LOC107827867, LOC107827912, LOC107827954, LOC107827976, LOC107828183, LOC107828198, LOC107828224, LOC107828231, LOC107828247, LOC107828303, LOC107828305, LOC107828349, LOC107828405, LOC107828413, LOC107828505, LOC107828529, LOC107828657, LOC107828740, LOC107828779, LOC107828878, LOC107828959, LOC107828991, LOC107828993,
LOC107829121, LOC107829158, LOC107829191, LOC107829206, LOC107829237, LOC107829238, LOC107829240, LOC107829246, LOC107829275, LOC107829343, LOC107829348, LOC107829362, LOC107829400, LOC107829413, LOC107829428, LOC107829458, LOC107829464, LOC107829468, LOC107829504, LOC107829559, LOC107829586, LOC107829648, LOC107829706, LOC107829781, LOC107829789,
LOC107829791, LOC107829855, LOC107829946, LOC107830169, LOC107830202, LOC107830212, LOC107830245, LOC107830276, LOC107830342, LOC107830382, LOC107830540, LOC107830560, LOC107830578, LOC107830587, LOC107830617, LOC107830631, LOC107830638, LOC107830644, LOC107830760, LOC107830761, LOC107830844, LOC107830890, LOC107830891, LOC107830913, LOC107830930,
LOC107831036, LOC107831073, LOC107831114, LOC107831123, LOC107831216, LOC107831220, LOC107831246, LOC107831325, LOC107831374, LOC107831412, LOC107831503, LOC107831556, LOC107831559, LOC107831566, LOC107831652, LOC107831685, LOC107831700, LOC107831719, LOC107831809, LOC107831831, LOC107831834, LOC107831850, LOC107831872, LOC107831916, LOC107831931,
LOC107831941, LOC107831979, LOC107831990, LOC107832009, LOC107832075, LOC107832077, LOC107832078, LOC107832099, LOC107832111, LOC107832214, LOC107832253, LOC107832373, LOC107832378, LOC107832423, LOC107832479, LOC107832576, LOC107832626, LOC107832679, LOC107832744, LOC107832775, LOC107832807, NitaCp023, NitaCp037, orf112a, orf133,
rpl2, rpl23, TRNAA-AGC, TRNAA-UGC, TRNAD-GUC, TRNAE-CUC, TRNAE-UUC, TRNAF-GAA, TRNAG-GCC, TRNAH-GUG, TRNAI-AAU, TRNAK-UUU, TRNAL-AAG, TRNAM-CAU, TRNAN-GUU, TRNAR-ACG, TRNAR-UCG, TRNAS-UGA, TRNAT-AGU, TRNAT-UGU, TRNAV-AAC, TRNAV-UAC, TRNAW-CCA, TRNAY-GUA, trnI,
trnS, ycf2
